L-methionine biosynthesis via de novo pathway in Paenibacillus hemerocallicola

Class: Amino-acid biosynthesis. Proteins placed by automatic annotation (unreviewed entries).

Sub-pathway: L-homoserine from L-aspartate
Step 1 of 3: aspartate kinase (EC 2.7.2.4). Genes: FE784_37070 (A0A5C4SXF5), dapG (FE784_10815, A0A5C4TAQ4), FE784_05010 (A0A5C4TFV4)
  L-aspartate + ATP = 4-phospho-L-aspartate + ADP [RHEA:23776]
Step 2 of 3: aspartate-semialdehyde dehydrogenase (EC 1.2.1.11). Genes: asd (FE784_10810, A0A5C4TAS5)
  L-aspartate 4-semialdehyde + phosphate + NADP(+) = 4-phospho-L-aspartate + NADPH + H(+) [RHEA:24284]
Step 3 of 3: homoserine dehydrogenase (EC 1.1.1.3). Genes: FE784_04545 (A0A5C4TGF8)
  L-homoserine + NADP(+) = L-aspartate 4-semialdehyde + NADPH + H(+) [RHEA:15761]

Sub-pathway: L-methionine from L-homocysteine (MetE route)
Step 1 of 1: 5-methyltetrahydropteroyltriglutamate--homocysteine S-methyltransferase (EC 2.1.1.14). Genes: metE (FE784_25650, A0A5C4T3W8), metE (FE784_20135, A0A5C4T5U2)
  5-methyltetrahydropteroyltri-L-glutamate + L-homocysteine = tetrahydropteroyltri-L-glutamate + L-methionine [RHEA:21196]

Sub-pathway: L-methionine from L-homocysteine (MetH route)
Step 1 of 1: methionine synthase (EC 2.1.1.13). Genes: metH (FE784_00340, A0A5C4TI91)
  (6S)-5-methyl-5,6,7,8-tetrahydrofolate + L-homocysteine = (6S)-5,6,7,8-tetrahydrofolate + L-methionine [RHEA:11172]

Sub-pathway: O-acetyl-L-homoserine from L-homoserine
Step 1 of 1: homoserine O-acetyltransferase (EC 2.3.1.31). Genes: metA (FE784_27025, A0A5C4T252)
  L-homoserine + acetyl-CoA = O-acetyl-L-homoserine + CoA [RHEA:13701]
